EMBL GEMs Scytonema hofmanni UTEX 2349: Threonine and Lysine Metabolism
Organism: Scytonema hofmanni UTEX 2349
10 reactions and 15 genes.
The model file names no subsystems; reactions are grouped by the subsystem or pathway that their identifiers have in BiGG, VMH, KEGG or MetaCyc, so a group may be only a fragment of its pathway.

reaction | equation | compartment | EC | gene rule | PMID
ASPK: Aspartate kinase | L-Aspartate + ATP <=> 4-Phospho-L-aspartate + ADP | cytosol | 2.7.2.4 | WP_029633667.1 | -
ATHRDHr: L-allo-threonine dehydrogenase | L-Allo-threonine + NADP+ <=> L-2-Amino-3-oxobutanoate + H+ + NADPH | cytosol | 1.1.1.381 | WP_029632123.1 or WP_038298285.1 | -
DAPE: Diaminopimelate epimerase | LL-2,6-Diaminoheptanedioate <=> Meso-2,6-Diaminoheptanedioate | cytosol | 5.1.1.7 | WP_029633654.1 | -
DAPDC: Diaminopimelate decarboxylase | Meso-2,6-Diaminoheptanedioate + H+ => CO2 + L-Lysine | cytosol | 4.1.1.20 | WP_029631726.1 or WP_029638483.1 | -
LYSDC: Lysine decarboxylase | H+ + L-Lysine => 1,5-Diaminopentane + CO2 | cytosol | 4.1.1.18 | WP_029632130.1 | -
DHDPS: Dihydrodipicolinate synthase | L-Aspartate 4-semialdehyde + Pyruvate => 2,3-Dihydrodipicolinate + H+ + 2 H2O | cytosol | - | WP_029632614.1 | -
DHDPRy: Dihydrodipicolinate reductase (NADPH) | 2,3-Dihydrodipicolinate + H+ + NADPH => NADP+ + 2,3,4,5-Tetrahydrodipicolinate | cytosol | 1.3.1.26 | WP_029632638.1 | -
HSK: Homoserine kinase | ATP + L-Homoserine => ADP + H+ + O-Phospho-L-homoserine | cytosol | 2.7.1.39 | WP_029635830.1 | -
THRS: Threonine synthase | H2O + O-Phospho-L-homoserine => Phosphate + L-Threonine | cytosol | 4.2.3.1 | WP_029632592.1 or WP_029632803.1 | -
SDPTA: Succinyldiaminopimelate transaminase | 2-Oxoglutarate + N-Succinyl-LL-2,6-diaminoheptanedioate <=> L-Glutamate + N-Succinyl-2-L-amino-6-oxoheptanedioate | cytosol | 2.6.1.17 | WP_029635032.1 or WP_029635265.1 or WP_051502780.1 | -

Genes: WP_029633667.1, WP_029632123.1, WP_038298285.1, WP_029631726.1, WP_029638483.1, WP_029633654.1, WP_029632638.1, WP_029632614.1, WP_029635830.1, WP_029632130.1, WP_029635032.1, WP_029635265.1, WP_051502780.1, WP_029632592.1, WP_029632803.1